Coenzyme F0 biosynthesis in Streptomyces turgidiscabies Car8

Class: Cofactor biosynthesis. Proteins placed by automatic annotation (unreviewed entries).

Member: 5-amino-6-(D-ribitylamino)uracil--L-tyrosine 4-hydroxyphenyl transferase (EC 2.5.1.147); 7,8-didemethyl-8-hydroxy-5-deazariboflavin synthase (EC 4.3.1.32). Genes: cofH (STRTUCAR8_06361, L7EWZ5)
  5-amino-6-(D-ribitylamino)uracil + L-tyrosine + S-adenosyl-L-methionine = 5-amino-5-(4-hydroxybenzyl)-6-(D-ribitylimino)-5,6-dihydrouracil + 2-iminoacetate + 5'-deoxyadenosine + L-methionine + H(+) [RHEA:55200]
  5-amino-5-(4-hydroxybenzyl)-6-(D-ribitylimino)-5,6-dihydrouracil + S-adenosyl-L-methionine = 7,8-didemethyl-8-hydroxy-5-deazariboflavin + 5'-deoxyadenosine + L-methionine + NH4(+) + H(+) [RHEA:55204]
